# Cell cycle organisation > cytokinesis > phragmoplast microtubule organization > microtubule plus-end-tracking protein (EB1)

Organism: Trifolium pratense
Source: MapMan bin assignment (PLAZA 5.0)

Genes assigned to this bin (3):
- TPR.G11958
- TPR.G26873
- TPR.G34738

Identifier: 13.4.3.1
Parent bin: Cell cycle organisation > cytokinesis > phragmoplast microtubule organization
